One subsystem of Path2Models BMID000000140310, a genome-scale metabolic model of Herpetosiphon aurantiacus (strain ATCC 23779 / DSM 785): 2 reactions and 8 genes.
The model assigns no subsystems; reactions are grouped by the KEGG pathway of their KEGG reaction, so a group may be only a fragment of its pathway. Arrows are two-way because the pipeline did not curate directions.

1. Urea amidohydrolase, EC 3.5.1.5
   2 H(+) + urea + H2O ⇌ CO(2) + 2 NH4(+)  (intracellular)
   Genes: Haur_2452 or Haur_2453 or Haur_2454 or MetaCyc_GHYA_2479_MONOMER or MetaCyc_GHYA_2480_MONOMER or MetaCyc_GHYA_2481_MONOMER

2. urea-1-carboxylate amidohydrolase, EC 3.5.1.54
   3 H(+) + urea-1-carboxylate + H2O ⇌ 2 CO(2) + 2 NH4(+)  (intracellular)
   Genes: MetaCyc_GHYA_4399_MONOMER or MetaCyc_GHYA_4413_MONOMER

Subsystem: Atrazine degradation